TRNA-queuosine biosynthesis in Solemya velesiana gill symbiont

Class: tRNA modification. Proteins placed by automatic annotation (unreviewed entries).

Member: preQ1 synthase (EC 1.7.1.13). Genes: queF (BOW51_04435, A0A1T2KVV1)
  7-aminomethyl-7-carbaguanine + 2 NADP(+) = 7-cyano-7-carbaguanine + 2 NADPH + 3 H(+) [RHEA:13409]
Member: tRNA-guanosine(34) preQ1 transglycosylase (EC 2.4.2.29). Genes: tgt (BOW51_08475, A0A1T2KTL0)
  7-aminomethyl-7-carbaguanine + guanosine(34) in tRNA = 7-aminomethyl-7-carbaguanosine(34) in tRNA + guanine [RHEA:24104]
Member: S-adenosylmethionine:tRNA ribosyltransferase-isomerase (EC 2.4.99.17). Genes: queA (BOW51_08480, A0A1T2KTK4)
  7-aminomethyl-7-carbaguanosine(34) in tRNA + S-adenosyl-L-methionine = epoxyqueuosine(34) in tRNA + adenine + L-methionine + 2 H(+) [RHEA:32155]
Member: epoxyqueuosine reductase (EC 1.17.99.6). Genes: queG (BOW51_10555, A0A1T2KSC5)
  epoxyqueuosine(34) in tRNA + AH2 = queuosine(34) in tRNA + A + H2O [RHEA:32159]
